Organism: Brassica oleracea
Source: MapMan bin assignment (PLAZA 5.0)

Genes assigned to this bin (2):
- BolC3t15610H
- BolC9t59091H

MapMan bin: RNA processing > RNA modification > tRNA methylation > TRM6-TRM61 tRNA adenosine-methyltransferase complex > component TRM61
Identifier: 16.5.7.1.1
Parent bin: RNA processing > RNA modification > tRNA methylation > TRM6-TRM61 tRNA adenosine-methyltransferase complex
